Organism: Natronomonas pharaonis DSM 2160, genome GCF_000026045.1 (Euryarchaeota); 12 of 14 orthologous groups of one pathway present.

- ArlA, Archaellin (archaeal flagellin) ArlA/FlaB (COG1681): NP_RS05155 (WP_011322762.1, 215 aa), NP_RS05160 (WP_011322763.1, 207 aa), NP_RS05165 (WP_011322764.1, 210 aa)
- ArlJ, Archaellum membrane component ArlJ/FlaJ (COG1955): NP_RS00395 (WP_011321809.1, 615 aa), NP_RS05335 (WP_011322799.1, 576 aa), NP_RS07195 (WP_011323171.1, 672 aa), NP_RS07680 (WP_011323267.1, 672 aa), NP_RS09940 (WP_011323717.1, 671 aa)
- ArlH, Archaellum ATP-binding component ArlH/FlaH (COG2874): NP_RS05325 (WP_011322797.1, 253 aa)
- ArlD, Archaellum component ArlD/ArlE/FlaD/FlaE (COG3351): NP_RS05320 (WP_011322796.1, 545 aa), NP_RS06625 (WP_011323059.1, 347 aa)
- ArlC, Archaellum component ArlC/FlaC (COG3352): NP_RS05320 (WP_011322796.1, 545 aa)
- ArlF, Archaellum component ArlF, ArlF/FlaF/FlaG flagellin family (COG3353): NP_RS05175 (WP_011322766.1, 151 aa)
- ArlG, Archaellum component ArlG, ArlG/FlaF/FlaG flagellin family (COG3354): NP_RS05180 (WP_011322767.1, 166 aa), NP_RS05185 (WP_011322768.1, 153 aa)
- AbfR1, Transcriptional regulator of archaellar biosynthesis/biofilm formation AfbR (COG3355): NP_RS00335 (WP_011321797.1, 116 aa), NP_RS03900 (WP_011322506.1, 125 aa), NP_RS07555 (WP_011323242.1, 124 aa), NP_RS08335 (WP_011323396.1, 162 aa), NP_RS10190 (WP_011323769.1, 134 aa), NP_RS12970 (WP_011324336.1, 132 aa)
- ArnR, Transcriptional regulator of archaellar expression ArnR (COG4742): NP_RS09405 (WP_049939633.1, 262 aa), NP_RS13420 (WP_011324426.1, 122 aa)
- ArlK, Pre-archaellin peptidase ArlK/FlaK/PibD, includes N-terminal A24 peptidase domain (COG6082): NP_RS03190 (WP_232503980.1, 333 aa)
- CheF, Archaeal chemotaxis protein CheF (COG2469): NP_RS05340 (WP_011322800.1, 293 aa), NP_RS05350 (WP_011322802.1, 287 aa)
- TbsP, Regulator of haloarchaeal motility, adhesion and cell morphology (COG6084): NP_RS04755 (WP_011322678.1, 270 aa), NP_RS06415 (WP_011323018.1, 268 aa)
Not found in this genome: ArlX (COG6090), EarA (COG3373)

Pathway or system: Archaella.
